One subsystem of ccrgem Chondrus 1.3, a genome-scale metabolic model of Chondrus crispus: 3 reactions and 4 genes.

1. Chorismate pyruvatemutase
   chorismate <-> prephenate  (cytosol)
   Genes: (CHC_T00003833001_1) or (CHC_T00003465001_1)

2. Prephenate:NAD+ oxidoreductase(decarboxylating)
   prephenate + NAD+ -> 4-hydroxyphenylpyruvate + CO2 + NADH  (cytosol)

3. tyrosine aminotransferase
   L-tyrosine + 2-oxoglutarate <-> L-glutamate + 4-hydroxyphenylpyruvate  (cytosol)
   Genes: (CHC_T00008863001) or (CHC_T00008863001_1)

Subsystem: L-tyrosine biosynthesis I